Protoporphyrin-IX biosynthesis in Pseudomonas berkeleyensis

Class: Porphyrin-containing compound metabolism. Proteins placed by automatic annotation (unreviewed entries).

Sub-pathway: 5-aminolevulinate from L-glutamyl-tRNA(Glu)
Step 1 of 2: glutamyl-tRNA reductase (EC 1.2.1.70). Genes: hemA (HS968_06285, A0A7G5DSE1)
  (S)-4-amino-5-oxopentanoate + tRNA(Glu) + NADP(+) = L-glutamyl-tRNA(Glu) + NADPH + H(+) [RHEA:12344]
Step 2 of 2: glutamate-1-semialdehyde 2,1-aminomutase (EC 5.4.3.8). Genes: hemL (HS968_04785, A0A7G5DRL3)
  (S)-4-amino-5-oxopentanoate = 5-aminolevulinate [RHEA:14265]

Sub-pathway: coproporphyrinogen-III from 5-aminolevulinate
Step 1 of 4: porphobilinogen synthase (EC 4.2.1.24). Genes: hemB (HS968_01800, A0A7G5DPZ3)
  2 5-aminolevulinate = porphobilinogen + 2 H2O + H(+) [RHEA:24064]
Step 2 of 4: hydroxymethylbilane synthase (EC 2.5.1.61). Genes: hemC (HS968_01700, A0A7G5DPX3)
  4 porphobilinogen + H2O = hydroxymethylbilane + 4 NH4(+) [RHEA:13185]
Step 3 of 4: uroporphyrinogen-III synthase (EC 4.2.1.75). Genes: HS968_01705 (A0A7G5DPX4)
  hydroxymethylbilane = uroporphyrinogen III + H2O [RHEA:18965]
Step 4 of 4: uroporphyrinogen decarboxylase (EC 4.1.1.37). Genes: hemE (HS968_02980, A0A7G5DQM1)
  uroporphyrinogen III + 4 H(+) = coproporphyrinogen III + 4 CO2 [RHEA:19865]

Sub-pathway: protoporphyrinogen-IX from coproporphyrinogen-III (AdoMet route)
Step 1 of 1: coproporphyrinogen dehydrogenase (EC 1.3.98.3). Genes: hemN (HS968_12160, A0A7G5DVI6)
  coproporphyrinogen III + 2 S-adenosyl-L-methionine = protoporphyrinogen IX + 2 5'-deoxyadenosine + 2 L-methionine + 2 CO2 [RHEA:15425]

Sub-pathway: protoporphyrinogen-IX from coproporphyrinogen-III (O2 route)
Step 1 of 1: coproporphyrinogen oxidase (EC 1.3.3.3). Genes: hemF (HS968_00250, A0A7G5DP43)
  coproporphyrinogen III + O2 + 2 H(+) = protoporphyrinogen IX + 2 CO2 + 2 H2O [RHEA:18257]

Sub-pathway: protoporphyrin-IX from protoporphyrinogen-IX
Step 1 of 1. Genes: hemJ (HS968_22335, A0A7G5DLV5), HS968_13095 (A0A7G5DW12)
  protoporphyrinogen IX + 3 A = protoporphyrin IX + 3 AH2 [RHEA:62000]
